Pathway: O-Antigen repeat unit biosynthesis - Actinomyces howellii
KEGG pathway ahw00542
Organism: Actinomyces howellii (Prokaryotes > Bacteria > Actinomycetota > Actinomyces)
The steps and any description are KEGG's general ones. This genome's genes are matched to them by orthology.
Class: Metabolism > Glycan biosynthesis and metabolism

Genes
wecA (NCTC11636_00988): Undecaprenyl-phosphate alpha-N-acetylglucosaminyl 1-phosphate transferase [K02851; EC 2.7.8.33, 2.7.8.35]
